FAD biosynthesis in Salipiger thiooxidans

Class: Cofactor biosynthesis. Proteins placed by automatic annotation (unreviewed entries).

Sub-pathway: FAD from FMN
Step 1 of 1: FAD synthase (EC 2.7.7.2); riboflavin kinase (EC 2.7.1.26). Genes: SAMN04488105_11343 (A0A1G7IM33)
  FMN + ATP + H(+) = FAD + diphosphate [RHEA:17237]
  riboflavin + ATP = FMN + ADP + H(+) [RHEA:14357]
